MapMan bin: Cell wall organisation > hemicellulose > xyloglucan > modification and degradation > 1,6-alpha-xylosidase
Species: Davidia involucrata
Database: MapMan bin assignment (PLAZA 5.0)
Identifier: 21.2.1.2.5
Parent bin: Cell wall organisation > hemicellulose > xyloglucan > modification and degradation

Genes assigned to this bin (1):
- Dinv21095
